Purine nucleoside salvage in Streptomyces chartreusis NRRL 3882

Class: Purine metabolism. Proteins placed by automatic annotation (unreviewed entries).

Member: purine-nucleoside phosphorylase (EC 2.4.2.1). Genes: mtnP (SCNRRL3882_4673, A0A2N9BD23)
  a purine D-ribonucleoside + phosphate = a purine nucleobase + alpha-D-ribose 1-phosphate [RHEA:19805]
Member: purine-nucleoside phosphorylase (EC 2.4.2.1). Genes: punA (SCNRRL3882_2958, A0A2N9B817)
  a purine 2'-deoxy-D-ribonucleoside + phosphate = a purine nucleobase + 2-deoxy-alpha-D-ribose 1-phosphate [RHEA:36431]
